AGORA2 Rikenella microfusus DSM 15922: Biotin metabolism
Organism: Rikenella microfusus DSM 15922
5 reactions and 5 genes.

1. 8-amino-7-oxononanoate synthase, EC 2.3.1.47
   L-alanine + H+ + Pimeloyl-CoA ⇌ 8-Amino-7-oxononanoate + CO2 + CoA  (cytosol)
   Genes: RIKMI_RS13720

2. adenosylmethionine-8-amino-7-oxononanoate transaminase, EC 2.6.1.62
   8-Amino-7-oxononanoate + S-Adenosyl-L-methionine ⇌ S-Adenosyl-4-methylthio-2-oxobutanoate + 7,8-Diaminononanoate  (cytosol)
   Genes: bioA [RIKMI_RS12715]

3. dethiobiotin synthase, EC 6.3.3.3
   ATP + CO2 + 7,8-Diaminononanoate → ADP + Dethiobiotin + 3 H+ + phosphate  (cytosol)
   Genes: bioD [RIKMI_RS0109440]

4. Biotin synthase, EC 2.8.1.6
   S-Adenosyl-L-methionine + Dethiobiotin + Sulfur → Biotin + 5-Deoxyadenosine + H+ + L-methionine  (cytosol)
   Genes: bioB [RIKMI_RS0109265]

5. biotin-carboxyl-carrier-protein:carbon-dioxide ligase (ADP-forming)
   Holocarboxylase (biotin covalent bound to Lys residue of apoC) + ATP + Bicarbonate → ADP + Carboxybiotin-carboxyl-carrier protein + H+ + phosphate  (cytosol)
   Genes: RIKMI_RS0105205 and unknown genes

Genes: bioA, RIKMI_RS13720, RIKMI_RS0105205, bioB, bioD